Lyases: carbon-sulfur lyases (EC 4.4) in the metabolic network seed_Seed243230_1 of Deinococcus radiodurans (strain ATCC 13939 / DSM 20539 / JCM 16871 / CCUG 27074 / LMG 4051 / NBRC 15346 / NCIMB 9279 / VKM B-1422 / R1)

- S-ribosylhomocysteine lyase (rxn05958): (S)-4,5-dihydroxypentane-2,3-dione + L-homocysteine <=> S-(5-deoxy-D-ribos-5-yl)-L-homocysteine [cytoplasm]. Genes: peg.2567. EC 4.4.1.21
